# ABC transporters - Paenimyroides aestuarii
KEGG pathway paae02010
Organism: Paenimyroides aestuarii (Prokaryotes > Bacteria > Bacteroidota > Paenimyroides)
Projected from a reference pathway through KEGG orthologs, so not all of it need apply to this organism.
Class: Environmental Information Processing > Membrane transport

Interactions and regulation (reference wiring, genes placed by orthology)
  Lipoprotein is linked to the complex of NPX36_13445 [lolD] + NPX36_01110 [lolC_E_F]/NPX36_10125 [lolC_E_F] (relation type not given).
  Lipopolysaccharide is linked to the complex of lptB + NPX36_13680 [lptG] + NPX36_09415 [lptF] (relation type not given).
  Phospholipid is linked to the complex of NPX36_07435 [mlaF] + NPX36_07440 [mlaE] + NPX36_09490 [mlaD] (relation type not given).

Genes
  NPX36_09490: MlaD family protein [K02067]
  NPX36_07440: ABC transporter permease [K02066]
  NPX36_07435: ATP-binding cassette domain-containing protein [K02065]
  NPX36_00250: ABC transporter ATP-binding protein [K20459]
  NPX36_01110: ABC transporter permease [K09808]
  NPX36_10125: FtsX-like permease family protein [K09808]
  NPX36_13445: ABC transporter ATP-binding protein [K09810; EC 7.6.2.-]
  NPX36_09415: LptF/LptG family permease [K07091]
  NPX36_13680: LptF/LptG family permease [K11720]
  lptB (NPX36_14190): LPS export ABC transporter ATP-binding protein [K06861; EC 7.5.2.5]
  NPX36_01790: permease-like cell division protein FtsX [K09811]
  NPX36_11555: ATP-binding cassette domain-containing protein [K09812]
  NPX36_10230: ABC transporter ATP-binding protein/permease [K11085; EC 7.5.2.6]
  NPX36_01235: ABC transporter ATP-binding protein/permease [K18889]
  NPX36_10955: ABC transporter ATP-binding protein/permease [K18890]
